Teichoic acid biosynthesis in Pediococcus acidilactici DSM 20284

Class: Cell wall biogenesis. Proteins placed by automatic annotation (unreviewed entries).

Member: N-acetylglucosaminyldiphosphoundecaprenol N-acetyl-beta-D-mannosaminyltransferase (EC 2.4.1.187). Genes: tagA (HMPREF0623_0979, E0NFP9)
  UDP-N-acetyl-alpha-D-mannosamine + N-acetyl-alpha-D-glucosaminyl-di-trans,octa-cis-undecaprenyl diphosphate = N-acetyl-beta-D-mannosaminyl-(1->4)-N-acetyl-alpha-D-glucosaminyl di-trans,octa-cis-undecaprenyl diphosphate + UDP + H(+) [RHEA:16053]
